Organism: Triticum turgidum
Source: MapMan bin assignment (PLAZA 5.0)

Ferric-citrate complex transporter (4):
TRITD1Av1G184020, TRITD1Bv1G171930, TRITD4Av1G023280, TRITD4Bv1G147350

Ferric cation chelator protein (4):
TRITD4Bv1G185470, TRITD5Av1G239860, TRITD7Av1G192510, TRITD7Bv1G151910

Chelator nicotianamine transporter (6):
TRITD5Av1G098500, TRITD1Bv1G127690, TRITD1Av1G133310, TRITD6Bv1G147170, TRITD5Bv1G079210, TRITD6Av1G160570

MapMan bin: Nutrient uptake > metal homeostasis > iron > long-distance iron transport
Identifier: 25.4.2.5
Parent bin: Nutrient uptake > metal homeostasis > iron
Child terms with annotated genes: Nutrient uptake > metal homeostasis > iron > long-distance iron transport > ferric-citrate complex transporter (FRD) (4); Nutrient uptake > metal homeostasis > iron > long-distance iron transport > ferric cation chelator protein (FPN) (4); Nutrient uptake > metal homeostasis > iron > long-distance iron transport > metal chelator nicotianamine transporter (TCR) (6)
